EMBL GEMs Streptomyces ghanaensis ATCC 14672: Glycine, serine, alanine, and threonine metabolism
Organism: Streptomyces ghanaensis ATCC 14672
4 reactions and 6 genes.
The model file names no subsystems; reactions are grouped by the subsystem or pathway that their identifiers have in BiGG, VMH, KEGG or MetaCyc, so a group may be only a fragment of its pathway.

- L-2-Amino-3-oxobutanoate + Coenzyme A → Acetyl-CoA + Glycine in the cytosol. Glycine C acetyltransferase  irreversible (EC 2.3.1.37), encoded by WP_004980205.1.
- L-Homoserine + Nicotinamide adenine dinucleotide ⇌ L-Aspartate 4-semialdehyde + H+ + Nicotinamide adenine dinucleotide - reduced in the cytosol. HSDx (EC 1.1.1.3), encoded by WP_043494180.1.
- L-Allo-threonine → Acetaldehyde + Glycine in the cytosol. L-allo-Threonine Aldolase (EC 4.1.2.5), encoded by WP_004984212.1 or WP_004985022.1 or WP_004991358.1.
- L-Threonine → Acetaldehyde + Glycine in the cytosol. Threonine aldolase (EC 4.1.2.5), encoded by WP_004983334.1 or WP_004984212.1 or WP_004985022.1 or WP_004991358.1.